Organism: Durio zibethinus
Source: MapMan bin assignment (PLAZA 5.0)

Genes assigned to this bin (6):
Duzib041G0423, Duzib093G0329, Duzib116G0102, Duzib147G1699, Duzib187G1551, Duzib264G0819

MapMan bin: External stimuli response > gravity > sensing and signalling > ubiquitin protein ligase (WAV3)
Identifier: 26.3.1.6
Parent bin: External stimuli response > gravity > sensing and signalling
